EMBL GEMs Tindallia californiensis APO: Murein Biosynthesis
Organism: Tindallia californiensis APO
4 reactions and 2 genes.
The model file names no subsystems; reactions are grouped by the subsystem or pathway that their identifiers have in BiGG, VMH, KEGG or MetaCyc, so a group may be only a fragment of its pathway.

1. Murein polymerizing transglycosylase
   2 Undecaprenyl-diphospho-N-acetylmuramoyl-(N-acetylglucosamine)-L-ala-D-glu-meso-2,6-diaminopimeloyl-D-ala-D-ala [cytosol] -> 2 H+ [cytosol] + 2 Undecaprenyl diphosphate [cytosol] + Two linked disacharide pentapeptide murein units (uncrosslinked, middle of chain) [periplasm]
   Genes: WP_093310738.1

2. Murein L,D-carboxypeptidase (murein5p5p) (periplasm), EC 3.4.17.13
   H2O + Two linked disacharide pentapeptide murein units (uncrosslinked, middle of chain) -> D-Alanyl-D-alanine + Two linked disacharide pentapeptide and tripeptide murein units (uncrosslinked, middle of chain)  (periplasm)

3. Murein D,D-carboxypeptidase (murein5p3p) (periplasm), EC 3.4.16.4
   H2O + Two linked disacharide pentapeptide and tripeptide murein units (uncrosslinked, middle of chain) -> D-Alanine + Two linked disacharide tetrapeptide and tripeptide murein units (uncrosslinked, middle of chain)  (periplasm)
   Genes: WP_093313074.1

4. Murein L,D-carboxypeptidase (murein4p3p) (periplasm), EC 3.4.17.13
   H2O + Two linked disacharide tetrapeptide and tripeptide murein units (uncrosslinked, middle of chain) -> D-Alanine + Two linked disacharide tripeptide murein units (uncrosslinked, middle of chain)  (periplasm)

Genes: WP_093313074.1, WP_093310738.1